Organism: Levilactobacillus brevis LMT1-73, genome GCF_003813165.1 (Bacilli); 13 of 15 orthologous groups of one pathway present.

- AccA, Acetyl-CoA carboxylase alpha subunit (COG0825; EC 6.4.1.2): EGU21_RS07620 (WP_015473665.1, 255 aa)
- AccB, Biotin carboxyl carrier protein (COG0511): EGU21_RS07600 (WP_021742581.1, 141 aa)
- AccD, Acetyl-CoA carboxylase beta subunit (COG0777; EC 6.4.1.2): EGU21_RS07615 (WP_039104729.1, 277 aa)
- FabD, Malonyl CoA-acyl carrier protein transacylase (COG0331; EC 2.3.1.39): EGU21_RS07585 (WP_039104735.1, 304 aa)
- FabH, 3-oxoacyl-[acyl-carrier-protein] synthase III (COG0332; EC 2.3.1.41;EC 2.3.1.180): EGU21_RS07575 (WP_011667660.1, 327 aa)
- FabG, 3-oxoacyl-[acyl-carrier-protein] reductase (COG1028; EC 1.1.1.100): EGU21_RS00120 (WP_039106064.1, 272 aa), EGU21_RS02920 (WP_021742816.1, 257 aa), EGU21_RS03230 (WP_039106983.1, 246 aa), EGU21_RS03325 (WP_015473105.1, 259 aa), EGU21_RS04030 (WP_021742464.1, 271 aa), EGU21_RS04055 (WP_069359997.1, 249 aa), EGU21_RS04140 (WP_011667141.1, 252 aa), EGU21_RS04260 (WP_039105439.1, 238 aa), EGU21_RS04280 (WP_039105432.1, 254 aa), EGU21_RS06730 (WP_039105193.1, 264 aa), EGU21_RS06740 (WP_123830926.1, 285 aa), EGU21_RS07590 (WP_065201352.1, 241 aa), EGU21_RS08185 (WP_024525238.1, 245 aa), EGU21_RS11645 (WP_011668418.1, 253 aa)
- FabA, 3-hydroxymyristoyl/3-hydroxydecanoyl-[acyl carrier protein] dehydratase (COG0764; EC 4.2.1.59): EGU21_RS07565 (WP_024525322.1, 148 aa), EGU21_RS07605 (WP_021742582.1, 136 aa)
- FabI, Enoyl-[acyl-carrier-protein] reductase (COG0623; EC 1.3.1.9): EGU21_RS07625 (WP_039104725.1, 252 aa)
- FabB, 3-oxoacyl-[acyl-carrier-protein] synthase (COG0304; EC 2.3.1.41): EGU21_RS07595 (WP_039104731.1, 408 aa)
- PaaJ, Acetyl-CoA acetyltransferase (COG0183; EC 2.3.1.9): EGU21_RS01705 (WP_039106341.1, 389 aa)
- FadB, 3-hydroxyacyl-CoA dehydrogenase (COG1250; EC 1.1.1.35): EGU21_RS05440 (WP_039104981.1, 304 aa)
- CaiA, Acyl-CoA dehydrogenase (COG1960; EC 1.3.99.-): EGU21_RS00070 (WP_123830864.1, 372 aa)
- AcpP, Acyl carrier protein (COG0236): EGU21_RS07485 (WP_011667677.1, 83 aa), EGU21_RS07580 (WP_011667659.1, 82 aa)
Not found in this genome: AccC (COG0439), CaiD (COG1024)

Pathway or system: Fatty acids biosynthesis.
